Pathway: Mitophagy - animal - Anneissia japonica (feather star)
KEGG pathway ajc04137
Organism: Anneissia japonica (feather star) (Eukaryotes > Animals > other Deuterostomes > Echinoderms)
Projected from a reference pathway through KEGG orthologs, so not all of it need apply to this organism.
Class: Cellular Processes > Transport and catabolism

Mitochondria act as the energy powerhouse of the cell, and are essential for eukaryotic cells to grow and function normally. However, deleterious byproducts of oxidative phosphorylation process called reactive oxidative species (ROS) lead to mitochondrial dysfunction. If the damage is too excessive to be repaired, such mitochondria are selectively recognized and targeted for degradation by a specific mode of autophagy, termed mitophagy. The loss of the mitochondrial membrane potential can induce mitophagy, involving the kinase PINK1 and the E3 ligase Parkin. PINK1 serves as the sensor for the mitochondrial depolarization and recruits Parkin, followed by ubiquitin-dependent recruitment of mitophagy receptors. There are also several PINK1/Parkin-independent mitophagy pathways, in which a group of LIR-containing receptors are required in response to different stimuli. Mitophagy contributes to the maintenance of a healthy mitochondrial network and the prevention of programmed cell death.

[Interactions and regulation (reference wiring, genes placed by orthology)]
117111238 [AMFR] activates the complex of 117101025 [RP-L40e] group (117101025 [RP-L40e], 117100817 [RP-S27Ae], 117118574 [UBB], 117109862 [UBB], 117119655 [UBB_C], 117119661 [UBB_C], 117123390 [UBB_C]) + 117109778 [RHOT1]/117119839 [FKBP8]/117118986 [TOM70] by ubiquitination.
117122313 [SMURF] activates the complex of 117101025 [RP-L40e] group + 117109778 [RHOT1]/117119839 [FKBP8]/117118986 [TOM70] by ubiquitination.
117108530 [MARCH5] activates the complex of 117101025 [RP-L40e] group + 117109778 [RHOT1]/117119839 [FKBP8]/117118986 [TOM70] by ubiquitination.
The complex of 117118989 [TOM40] + 117118986 [TOM70] + 117100644 [TOM20]/117119722 [TOM20] activates 117101638 [SIAH1], 117110270 [ARIH1] and 117107258 [BECN].
The complex of 117118989 [TOM40] + 117118986 [TOM70] + 117100644 [TOM20]/117119722 [TOM20] activates 117109336 [PARK2] by phosphorylation.
117110270 [ARIH1] activates the complex of 117101025 [RP-L40e] group + 117109778 [RHOT1]/117119839 [FKBP8]/117118986 [TOM70] by ubiquitination.
117101638 [SIAH1] activates the complex of 117101025 [RP-L40e] group + 117109778 [RHOT1]/117119839 [FKBP8]/117118986 [TOM70] by ubiquitination.
117109336 [PARK2] activates the complex of 117101025 [RP-L40e] group + 117109778 [RHOT1]/117119839 [FKBP8]/117118986 [TOM70] by ubiquitination.
117123470 [CSNK2A]/117102699 [CSNK2B] inhibits 117121509 [FUNDC1] by phosphorylation.
117121509 [FUNDC1] binds 117100008 [GABARAP]/117113577 [MAP1LC]/117107439 [MAP1LC].
117103124 [PGAM5] inhibits 117121509 [FUNDC1] by dephosphorylation.
117106433 [JNK] activates 117112403 [JUN] by phosphorylation.
117119839 [FKBP8] binds 117100008 [GABARAP]/117113577 [MAP1LC]/117107439 [MAP1LC].
117108271 [SAM50] binds 117100008 [GABARAP]/117113577 [MAP1LC]/117107439 [MAP1LC].
117114134 [PHB2] binds 117100008 [GABARAP]/117113577 [MAP1LC]/117107439 [MAP1LC].
117115566 [MTX]/117124180 [MTX] binds 117100008 [GABARAP]/117113577 [MAP1LC]/117107439 [MAP1LC].
117105217 [RABGEF1] activates 117104846 [RAB5A]/117104999 [RAB5B].
The complex of 117109537 [MON1] + 117108237 [CCZ1] activates 117105444 [RAB7A].
117117654 [FIS1] activates 117107265 [TBC1D15].
117107265 [TBC1D15] activates 117105444 [RAB7A].

[Genes]
117122396: activating molecule in BECN1-regulated autophagy protein 1-like isoform X1 [K17985]
117118989: mitochondrial import receptor subunit TOM40 homolog [K11518]
117100644: mitochondrial import receptor subunit TOM20 homolog [K17770]
117119722: mitochondrial import receptor subunit TOM20 homolog [K17770]
117118986: mitochondrial import receptor subunit TOM70-like [K17768]
117109336: E3 ubiquitin-protein ligase parkin-like isoform X1 [K04556; EC 2.3.2.31]
117108530: E3 ubiquitin-protein ligase MARCH5-like [K10660; EC 2.3.2.27]
117122313: E3 ubiquitin-protein ligase SMURF2-like [K04678; EC 2.3.2.26]
117111238: E3 ubiquitin-protein ligase AMFR-like [K10636; EC 2.3.2.36]
117101638: E3 ubiquitin-protein ligase SIAH1-like [K04506; EC 2.3.2.27]
117110270: E3 ubiquitin-protein ligase arih1-like [K11968; EC 2.3.2.31]
117109778: mitochondrial Rho GTPase 1-A-like isoform X1 [K07870; EC 3.6.5.-]
117101025: ubiquitin-60S ribosomal protein L40 [K02927]
117100817: ubiquitin-40S ribosomal protein S27a [K02977]
117118574: polyubiquitin-B [K04551]
117109862: polyubiquitin-B-like [K04551]
117119655: polyubiquitin-B-like [K08770]
117119661: polyubiquitin-C-like [K08770]
117123390: polyubiquitin-C isoform X1 [K08770]
117100008: gamma-aminobutyric acid receptor-associated protein [K08341]
117113577: microtubule-associated proteins 1A/1B light chain 3B-like [K10435]
117107439: microtubule-associated proteins 1A/1B light chain 3C-like [K10435]
117107258: beclin-1-like [K08334]
117103124: serine/threonine-protein phosphatase PGAM5, mitochondrial-like isoform X1 [K15637; EC 3.1.3.16]
117123470: casein kinase II subunit alpha isoform X1 [K03097; EC 2.7.11.1]
117102699: casein kinase II subunit beta [K03115]
117121509: FUN14 domain-containing protein 1A-like [K17986]
117119839: peptidyl-prolyl cis-trans isomerase FKBP8-like [K09574; EC 5.2.1.8]
117108271: sorting and assembly machinery component 50 homolog B-like isoform X1 [K07277]
117114134: prohibitin-2-like [K17081]
117115566: metaxin-1-like isoform X1 [K17776]
117124180: metaxin-2-like [K17776]
117108521: eukaryotic translation initiation factor 2 subunit 1-like [K03237]
117106433: stress-activated protein kinase JNK-like isoform X1 [K04440; EC 2.7.11.24]
117112403: transcription factor AP-1-like [K04448]
117105361: GTPase HRas [K07827]
117101753: ras-related protein M-Ras-like [K07831]
117104869: ras-related protein R-Ras2-like [K07830]
117105217: rab5 GDP/GTP exchange factor-like [K20131]
117104846: ras-related protein Rab-5C-like [K07887, K07888]
117104999: ras-related protein Rab-5A-like [K07888]
117109537: protein SAND-like [K20195]
117108237: vacuolar fusion protein CCZ1 homolog [K27045]
117105444: ras-related protein Rab-7a-like [K07897; EC 3.6.5.2]
117107265: TBC1 domain family member 15-like [K20168]
117117654: mitochondrial fission 1 protein-like [K17969]
117117272: autophagy-related protein 9A-like [K17907]
117101911: dynamin-like 120 kDa protein, mitochondrial [K17079; EC 3.6.5.5]
117100185: transitional endoplasmic reticulum ATPase [K13525]
117100188: transitional endoplasmic reticulum ATPase-like isoform X1 [K13525]
117120227: transitional endoplasmic reticulum ATPase-like [K13525]
